Organism: Labilibaculum filiforme. Proteins placed by automatic annotation (unreviewed entries).

Member: dTDP-4-dehydrorhamnose 3,5-epimerase (EC 5.1.3.13). Genes: BZG02_19305 (A0A2N3HQT9)
  dTDP-4-dehydro-6-deoxy-alpha-D-glucose = dTDP-4-dehydro-beta-L-rhamnose [RHEA:16969]
Member: dTDP-4-dehydrorhamnose reductase (EC 1.1.1.133). Genes: BZG02_19300 (A0A2N3HQT3), BZG02_06260 (A0A2N3I278)
  dTDP-beta-L-rhamnose + NADP(+) = dTDP-4-dehydro-beta-L-rhamnose + NADPH + H(+) [RHEA:21796]

Pathway: dTDP-L-rhamnose biosynthesis (carbohydrate biosynthesis) in Labilibaculum filiforme.
